Protein lipoylation via endogenous pathway in Altericroceibacterium indicum

Class: Protein modification. Proteins placed by automatic annotation (unreviewed entries).

Sub-pathway: protein N(6)-(lipoyl)lysine from octanoyl-[acyl-carrier-protein]
Step 1 of 2: lipoyl(octanoyl) transferase (EC 2.3.1.181). Genes: lipB (GRI39_00585, A0A845A4S0)
  octanoyl-[ACP] + L-lysyl-[protein] = N(6)-octanoyl-L-lysyl-[protein] + holo-[ACP] + H(+) [RHEA:17665]
Step 2 of 2: lipoyl synthase (EC 2.8.1.8). Genes: lipA (GRI39_03785, A0A845A648)
  [[Fe-S] cluster scaffold protein carrying a second [4Fe-4S](2+) cluster] + N(6)-octanoyl-L-lysyl-[protein] + 2 oxidized [2Fe-2S]-[ferredoxin] + 2 S-adenosyl-L-methionine + 4 H(+) = [[Fe-S] cluster scaffold protein] + N(6)-[(R)-dihydrolipoyl]-L-lysyl-[protein] + 4 Fe(3+) + 2 hydrogen sulfide + 2 5'-deoxyadenosine + 2 L-methionine + 2 reduced [2Fe-2S]-[ferredoxin] [RHEA:16585]
